Pathway: Homologous recombination - Candidatus Liberibacter asiaticus psy62
KEGG pathway las03440
Organism: Candidatus Liberibacter asiaticus psy62 (Prokaryotes > Bacteria > Alphaproteobacteria > Liberibacter)
Derived from the reference map by orthology, which does not show that the pathway is active here.
Class: Genetic Information Processing > Replication and repair

Homologous recombination (HR) is essential for the accurate repair of DNA double-strand breaks (DSBs), potentially lethal lesions. HR takes place in the late S-G2 phase of the cell cycle and involves the generation of a single-stranded region of DNA, followed by strand invasion, formation of a Holliday junction, DNA synthesis using the intact strand as a template, branch migration and resolution. It is investigated that RecA/Rad51 family proteins play a central role. The breast cancer susceptibility protein Brca2 and the RecQ helicase BLM (Bloom syndrome mutated) are tumor suppressors that maintain genome integrity, at least in part, through HR.

[Genes]
recJ (CLIBASIA_04000): single-stranded-DNA-specific exonuclease protein [K07462; EC 3.1.-.-]
CLIBASIA_00330: single-strand binding protein (ssb) [K03111]
recF (CLIBASIA_03285): recombination protein F [K03629]
recO (CLIBASIA_04235): DNA repair protein RecO [K03584]
recR (CLIBASIA_03255): recombination protein RecR [K06187]
recA (CLIBASIA_00385): recombinase A [K03553]
ruvA (CLIBASIA_02200): Holliday junction DNA helicase RuvA [K03550]
ruvB (CLIBASIA_02195): Holliday junction DNA helicase RuvB [K03551; EC 5.6.2.4]
ruvC (CLIBASIA_02205): Holliday junction resolvase [K01159; EC 3.1.21.10]
CLIBASIA_04220: ATP-dependent DNA helicase RecG [K03655; EC 5.6.2.4]
dnaA (CLIBASIA_01695): DNA polymerase III subunit beta [K02338; EC 2.7.7.7]
holA (CLIBASIA_03475): DNA polymerase III subunit delta [K02340; EC 2.7.7.7]
holB (CLIBASIA_00510): DNA polymerase III subunit delta' [K02341; EC 2.7.7.7]
dnaQ (CLIBASIA_03545): DNA polymerase III subunit epsilon [K02342; EC 2.7.7.7]
CLIBASIA_01380: DNA polymerase III subunit chi [K02339; EC 2.7.7.7]
priA (CLIBASIA_02530): primosome assembly protein PriA [K04066; EC 5.6.2.4]
